# Phosphotransferase system (PTS) - Winslowiella toletana
KEGG pathway eto02060
Organism: Winslowiella toletana (Prokaryotes > Bacteria > Enterobacteria > Winslowiella)
The steps and any description are KEGG's general ones. This genome's genes are matched to them by orthology.
Class: Environmental Information Processing > Membrane transport

Interactions and regulation (reference wiring, genes placed by orthology)
  Key: -> activation, -| inhibition, => induced expression, =| repressed expression, --- binding, -+- dissociation, ..> indirect effect, -/- lost interaction, ... state change.
  ptsI -> ptsH (phosphorylation)
  ptsH -> the complex of crr + ptsG; nagE; the complex of malX/RIN69_12360 [malX]/RIN69_14620 [malX] + crr; RIN69_00770 [scrA]; bglF/RIN69_14575 [bglF]; the complex of ascF + crr; the complex of treB + crr; the complex of murP + crr; the complex of RIN69_06625 [celB]/RIN69_11845 [celB]/RIN69_18140 [celB] + RIN69_06620 [celA]/RIN69_11850 [celA]/RIN69_18130 [celA] + RIN69_06630 [celC]/RIN69_18145 [celC]; RIN69_00370 [mtlA]; the complex of RIN69_12965 [manZ] + RIN69_12960 [manY] + manX; the complex of RIN69_04750 [ulaA]/RIN69_20265 [ulaA] + RIN69_04760 [ulaC]/RIN69_20275 [ulaC] + RIN69_04745 [ulaB]/RIN69_20270 [ulaB] (phosphorylation)
  The complex of crr + ptsG is linked to D-Glucose 6-phosphate (relation type not given)
  The complex of RIN69_12965 [manZ] + RIN69_12960 [manY] + manX is linked to D-Mannose 6-phosphate (relation type not given)
  nagE is linked to N-Acetyl-D-glucosamine 6-phosphate (relation type not given)
  The complex of malX/RIN69_12360 [malX]/RIN69_14620 [malX] + crr is linked to Maltose 6'-phosphate/D-Glucose 6-phosphate (relation type not given)
  bglF/RIN69_14575 [bglF] is linked to Arbutin 6-phosphate/Salicin 6-phosphate (relation type not given)
  RIN69_00770 [scrA] is linked to Sucrose 6-phosphate (relation type not given)
  The complex of ascF + crr is linked to Arbutin 6-phosphate/Salicin 6-phosphate/6-Phospho-beta-D-glucosyl-(1,4)-D-glucose (relation type not given)
  The complex of murP + crr is linked to N-Acetylmuramic acid 6-phosphate (relation type not given)
  The complex of treB + crr is linked to alpha,alpha'-Trehalose 6-phosphate (relation type not given)
  RIN69_00370 [mtlA] is linked to D-Mannitol 1-phosphate (relation type not given)
  The complex of RIN69_04750 [ulaA]/RIN69_20265 [ulaA] + RIN69_04760 [ulaC]/RIN69_20275 [ulaC] + RIN69_04745 [ulaB]/RIN69_20270 [ulaB] is linked to L-Ascorbate 6-phosphate (relation type not given)
  The complex of RIN69_06625 [celB]/RIN69_11845 [celB]/RIN69_18140 [celB] + RIN69_06620 [celA]/RIN69_11850 [celA]/RIN69_18130 [celA] + RIN69_06630 [celC]/RIN69_18145 [celC] is linked to N,N'-Diacetylchitobiose 6'-phosphate/6-Phospho-beta-D-glucosyl-(1,4)-D-glucose (relation type not given)
  ptsI -> fruB/ptsH (phosphorylation)
  fruB/ptsH -> fruA (phosphorylation)
  D-Glucose is linked to the complex of crr + ptsG (relation type not given)
  D-Mannose is linked to the complex of RIN69_12965 [manZ] + RIN69_12960 [manY] + manX (relation type not given)
  fruK is linked to beta-D-Fructose 1,6-bisphosphate (relation type not given)
  N-Acetyl-D-glucosamine is linked to nagE (relation type not given)
  Maltose/D-Glucose is linked to the complex of malX/RIN69_12360 [malX]/RIN69_14620 [malX] + crr (relation type not given)
  ptsP -> npr (phosphorylation)
  npr -> ptsN (phosphorylation)
  Sucrose is linked to RIN69_00770 [scrA] (relation type not given)
  Arbutin/Salicin is linked to bglF/RIN69_14575 [bglF] (relation type not given)
  Arbutin/Salicin/Cellobiose is linked to the complex of ascF + crr (relation type not given)
  Nitrogen is linked to ptsN (relation type not given)
  alpha,alpha-Trehalose is linked to the complex of treB + crr (relation type not given)
  N-Acetylmuramate is linked to the complex of murP + crr (relation type not given)
  Mannitol is linked to RIN69_00370 [mtlA] (relation type not given)
  Ascorbate is linked to the complex of RIN69_04750 [ulaA]/RIN69_20265 [ulaA] + RIN69_04760 [ulaC]/RIN69_20275 [ulaC] + RIN69_04745 [ulaB]/RIN69_20270 [ulaB] (relation type not given)
  Cellobiose/Chitobiose is linked to the complex of RIN69_06625 [celB]/RIN69_11845 [celB]/RIN69_18140 [celB] + RIN69_06620 [celA]/RIN69_11850 [celA]/RIN69_18130 [celA] + RIN69_06630 [celC]/RIN69_18145 [celC] (relation type not given)

Genes
  ptsI (RIN69_16260): phosphoenolpyruvate-protein phosphotransferase PtsI [K08483; EC 2.7.3.9]
  ptsH (RIN69_16255): phosphocarrier protein Hpr [K02784]
  crr (RIN69_16265): PTS glucose transporter subunit IIA [K02777; EC 2.7.1.-]
  ptsG (RIN69_09475): PTS glucose transporter subunit IIBC [K02779; EC 2.7.1.199]
  nagE (RIN69_06905): N-acetylglucosamine-specific PTS transporter subunit IIBC [K02804; EC 2.7.1.193]
  malX (RIN69_11075): maltose/glucose-specific PTS transporter subunit IIBC [K02791; EC 2.7.1.199, 2.7.1.208]
  RIN69_12360: PTS transporter subunit EIIC [K02791; EC 2.7.1.199, 2.7.1.208]
  RIN69_14620: PTS transporter subunit EIIC [K02791; EC 2.7.1.199, 2.7.1.208]
  RIN69_00770: sucrose-specific PTS transporter subunit IIBC [K02810; EC 2.7.1.211]
  bglF (RIN69_12120): PTS beta-glucoside transporter subunit IIABC [K02757; EC 2.7.1.-]
  RIN69_14575: beta-glucoside-specific PTS transporter subunit IIABC [K02757; EC 2.7.1.-]
  ascF (RIN69_09895): PTS cellobiose/arbutin/salicin transporter subunit IIBC [K02753; EC 2.7.1.-]
  treB (RIN69_07450): PTS trehalose transporter subunit IIBC [K02819; EC 2.7.1.201]
  murP (RIN69_20455): PTS N-acetylmuramic acid transporter subunit IIBC [K11192; EC 2.7.1.192]
  RIN69_00370: PTS mannitol transporter subunit IICBA [K02800; EC 2.7.1.197]
  RIN69_06630: PTS lactose/cellobiose transporter subunit IIA [K02759; EC 2.7.1.196, 2.7.1.205]
  RIN69_18145: PTS lactose/cellobiose transporter subunit IIA [K02759; EC 2.7.1.196, 2.7.1.205]
  RIN69_06620: PTS sugar transporter subunit IIB [K02760; EC 2.7.1.196, 2.7.1.205]
  RIN69_11850: PTS sugar transporter subunit IIB [K02760; EC 2.7.1.196, 2.7.1.205]
  RIN69_18130: PTS sugar transporter subunit IIB [K02760; EC 2.7.1.196, 2.7.1.205]
  RIN69_06625: PTS sugar transporter subunit IIC [K02761]
  RIN69_11845: PTS sugar transporter subunit IIC [K02761]
  RIN69_18140: PTS transporter subunit EIIC [K02761]
  manX (RIN69_12955): PTS mannose transporter subunit IIAB [K02794; EC 2.7.1.191]
  RIN69_12960: PTS mannose/fructose/sorbose transporter subunit IIC [K02795]
  RIN69_12965: PTS mannose transporter subunit IID [K02796]
  RIN69_04760: PTS sugar transporter subunit IIA [K02821; EC 2.7.1.194]
  RIN69_20275: PTS sugar transporter subunit IIA [K02821; EC 2.7.1.194]
  RIN69_04745: PTS sugar transporter subunit IIB [K02822; EC 2.7.1.194]
  RIN69_20270: PTS sugar transporter subunit IIB [K02822; EC 2.7.1.194]
  RIN69_04750: PTS sugar transporter subunit IIC [K03475]
  RIN69_20265: PTS ascorbate transporter subunit IIC [K03475]
  fruB (RIN69_15145): fused PTS fructose transporter subunit IIA/HPr protein [K11183; EC 2.7.1.202]
  fruA (RIN69_15135): PTS fructose transporter subunit IIBC [K02770; EC 2.7.1.202]
  fruK (RIN69_15140): 1-phosphofructokinase [K00882; EC 2.7.1.56]
  ptsP (RIN69_18065): phosphoenolpyruvate--protein phosphotransferase [K08484; EC 2.7.3.9]
  npr (RIN69_02430): PTS phosphocarrier protein NPr [K08485]
  ptsN (RIN69_02440): PTS IIA-like nitrogen regulatory protein PtsN [K02806; EC 2.7.1.-]
